MapMan bin: Cell cycle organisation > DNA replication
Species: Aegilops tauschii
Database: MapMan bin assignment (PLAZA 5.0)
Identifier: 13.2
Parent bin: Cell cycle organisation
Child terms with annotated genes: Cell cycle organisation > DNA replication > preinitiation (21); Cell cycle organisation > DNA replication > initiation (12); Cell cycle organisation > DNA replication > elongation (32); Cell cycle organisation > DNA replication > maturation (7); Cell cycle organisation > DNA replication > telomere replication (13); Cell cycle organisation > DNA replication > endoreduplication (2)

Cell cycle organisation > DNA replication > preinitiation (21):
AET1Gv20319900, AET1Gv20454000, AET1Gv20631800, AET1Gv20640300, AET1Gv20713100, AET2Gv20040600, AET2Gv20326900, AET2Gv21090800, AET2Gv21093800, AET3Gv20014600, AET3Gv20210800, AET3Gv20639800, AET4Gv20726000, AET5Gv20241800, AET5Gv20538000, AET5Gv20920000, AET6Gv20684300, AET6Gv20851800, AET7Gv20383200, AET7Gv20535700, AET7Gv20754400

Cell cycle organisation > DNA replication > initiation (12):
AET1Gv20674500, AET1Gv20690300, AET1Gv20830400, AET1Gv20922700, AET2Gv20863500, AET3Gv20742100, AET3Gv20906700, AET4Gv20265700, AET5Gv20371500, AET5Gv20761800, AET6Gv20249000, AET7Gv20106700

Cell cycle organisation > DNA replication > elongation (32):
AET1Gv20067600, AET1Gv20209300, AET1Gv20235700, AET1Gv20359000, AET1Gv20564100, AET1Gv20816400, AET2Gv20641300, AET2Gv20820300, AET2Gv20892400, AET2Gv20964000, AET3Gv20261100, AET3Gv20298000, AET3Gv20395100, AET3Gv20409600, AET3Gv20847500, AET4Gv20012400, AET4Gv20203400, AET4Gv20613200, AET4Gv20761800, AET5Gv20193100, AET5Gv20326600, AET5Gv20628300, AET5Gv20712500, AET5Gv20997400, AET5Gv21233500,
AET6Gv20610600, AET6Gv20793500, AET6Gv20824400, AET6Gv21000300, AET7Gv20944400, AET7Gv21047100, AET7Gv21092600

Cell cycle organisation > DNA replication > maturation (7):
AET2Gv20757500, AET1Gv20871000, AET5Gv20346300, AET1Gv20452600, AET5Gv21145400, AET6Gv20369400, AET6Gv20370300

Cell cycle organisation > DNA replication > telomere replication (13):
- AET3Gv21236800
- AET7Gv20369300
- AET7Gv21258500
- AET3Gv20879100
- AET3Gv20924800
- AET4Gv20531900
- AET7Gv20536900
- AET7Gv20972200
- AET6Gv20933200
- AET1Gv21022200
- AET6Gv20773900
- AET5Gv20485700
- AET2Gv20745800

Cell cycle organisation > DNA replication > endoreduplication (2):
AET0Gv20122400, AET5Gv20435400
